Organism: Acanthochromis polyacanthus. Proteins placed by automatic annotation (unreviewed entries).

Sub-pathway: alpha-D-mannose 1-phosphate from D-fructose 6-phosphate
Step 1 of 2: mannose-6-phosphate isomerase (EC 5.3.1.8). Genes: ENSAPOG00000023794.1 (A0A3Q1H414)
  D-mannose 6-phosphate = D-fructose 6-phosphate [RHEA:12356]
Step 2 of 2: phosphomannomutase (EC 5.4.2.8). Genes: ENSAPOG00000006851.1 (A0A3Q1EKX0), ENSAPOG00000010744.1 (A0A3Q1EU00), ENSAPOG00000011515.1 (A0A3Q1EZF2), ENSAPOG00000011372.1 (A0A3Q1FR11)
  alpha-D-mannose 1-phosphate = D-mannose 6-phosphate [RHEA:11140]

Not placed at a step:
Other members. Genes: ENSAPOG00000018801.1 (A0A3Q1HV11)

Pathway: GDP-alpha-D-mannose biosynthesis (nucleotide-sugar biosynthesis) in Acanthochromis polyacanthus.
